# Protein homeostasis > proteolysis > threonine-type peptidase activities

Organism: Coffea canephora
Source: MapMan bin assignment (PLAZA 5.0)

Protein homeostasis > proteolysis > threonine-type peptidase activities > T3-class gamma-glutamyl transpeptidase (GGT) (3):
Cc06_g10780 Cc06_g13500 Cc07_g15850

Identifier: 19.4.4
Parent bin: Protein homeostasis > proteolysis
Child terms with annotated genes: Protein homeostasis > proteolysis > threonine-type peptidase activities > T3-class gamma-glutamyl transpeptidase (GGT) (3)
